A KEGG organism pathway
Organism: Streptococcus hillyeri (Prokaryotes > Bacteria > Bacilli > Streptococcus)
Genes are placed on KEGG's reference pathway by orthology. The organism may not use every step.
Only part of this genome's gene assignments is listed here.

Genes
* pnp (AB6M99_01265): polyribonucleotide nucleotidyltransferase [K00962; EC 2.7.7.8]
* recA (AB6M99_10650): recombination protein RecA [K03553]
* recG (AB6M99_09800): ATP-dependent DNA helicase RecG [K03655; EC 5.6.2.4]

The pathway described above: Homologous recombination - Streptococcus hillyeri
KEGG pathway shil03440
Class: Genetic Information Processing > Replication and repair
